# Coenzyme metabolism > tetrahydrofolate metabolism > tetrahydrofolate (THF) interconversions > 5-formyl-THF cycloligase

Organism: Pisum sativum
Source: MapMan bin assignment (PLAZA 5.0)

Genes assigned to this bin (2):
- Psat5g181720
- Psat0s864g0040

Identifier: 7.5.7.5
Parent bin: Coenzyme metabolism > tetrahydrofolate metabolism > tetrahydrofolate (THF) interconversions
